Organism: Lentzea tibetensis. Proteins placed by automatic annotation (unreviewed entries).

Other members. Genes: treZ (FKR81_32945, A0A563EJZ3)

Pathway: trehalose biosynthesis (glycan biosynthesis) in Lentzea tibetensis.
